Organism: Zostera marina
Source: ZmarinaCyc enzyme list, placed on PMN pathways by enzyme name (computationally predicted pathway/genome database)

Reactions in order:
1. S-adenosyl-L-methionine + an L-histidine-[translation elongation factor 2] => a 2-[(3S)-3-amino-3-carboxypropyl]-L-histidine-[translation elongation factor 2] + S-methyl-5'-thioadenosine + H+ (EC 2.5.1.108)
   enzyme: 2-(3-amino-3-carboxypropyl)histidine synthase, encoded by Zosma03g24370, Zosma02g23500, Zosma01g04400
2. 4 S-adenosyl-L-methionine + a 2-[(3S)-3-amino-3-carboxypropyl]-L-histidine-[translation elongation factor 2] => a diphthine methyl ester-[translation elongation factor 2] + 4 S-adenosyl-L-homocysteine + 3 H+ (EC 2.1.1.314)
   enzyme: diphthine synthase, encoded by Zosma05g31740
3. a diphthine methyl ester-[translation elongation factor 2] + H2O => a diphthine-[translation elongation factor 2] + methanol + H+ (EC 3.1.1.97)
   enzyme: methylated diphthine methylhydrolase, encoded by Zosma01g41900
4. a diphthine-[translation elongation factor 2] + ammonium + ATP => H+ + a diphthamide-[translation elongation factor 2] + AMP + diphosphate (EC 6.3.1.14)
   no enzyme is linked to this step in the database

Genes (5): Zosma03g24370, Zosma02g23500, Zosma01g04400, Zosma05g31740, Zosma01g41900

The pathway described above is: diphthamide biosynthesis II (eukaryotes)

Identifier: PWY-7546
Pathway class: Diphthamide Biosynthesis
Evidence in the reference record: computational
